Ligand: serpine2
Organism: Danio rerio

Receptors in cell-cell communication lists:
- lrp1ab: listed by ConnectomeDB2025; inferred from the human pair; PMID 14596620